Organism: Populus trichocarpa
Source: MapMan bin assignment (PLAZA 5.0)

Genes assigned to this bin (1):
- LOC18104896 (photosystem I chlorophyll a/b-binding protein 5, chloroplastic)

MapMan bin: Photosynthesis > photophosphorylation > photosystem I > LHC-I complex > component LHCa5
Identifier: 1.1.4.1.5
Parent bin: Photosynthesis > photophosphorylation > photosystem I > LHC-I complex
